Organism: Leptotrichia wadei. Proteins placed by automatic annotation (unreviewed entries).

Sub-pathway: formate from pyruvate
Step 1 of 1: formate C-acetyltransferase (EC 2.3.1.54). Genes: HMPREF3180_01073 (A0A134AEI8)
  formate + acetyl-CoA = pyruvate + CoA [RHEA:11844]

Pathway: pyruvate fermentation (fermentation) in Leptotrichia wadei.
